L-tryptophan degradation via pyruvate pathway in Rhodothermus profundi

Class: Amino-acid degradation. Proteins placed by automatic annotation (unreviewed entries).

Sub-pathway: indole and pyruvate from L-tryptophan
Step 1 of 1: tryptophanase (EC 4.1.99.1). Genes: tnaA (SAMN04488087_1318, A0A1M6T1C0)
  L-tryptophan + H2O = indole + pyruvate + NH4(+) [RHEA:19553]
